MapMan bin: Carbohydrate metabolism > nucleotide sugar biosynthesis > UDP-D-xylose biosynthesis > UDP-D-apiose / UPD-D-xylose synthetase
Species: Salvia bowleyana
Database: MapMan bin assignment (PLAZA 5.0)
Identifier: 3.13.5.2
Parent bin: Carbohydrate metabolism > nucleotide sugar biosynthesis > UDP-D-xylose biosynthesis

Genes assigned to this bin (2):
- SalBow3G0547
- SalBow6G5499
